One subsystem of EMBL GEMs Erwinia oleae DAPP PG531, a genome-scale metabolic model of Erwinia oleae DAPP PG531: 224 reactions and 27 genes (part 2 of 2).
The model file names no subsystems; reactions are grouped by the subsystem or pathway that their identifiers have in BiGG, VMH, KEGG or MetaCyc, so a group may be only a fragment of its pathway.

- 2-hexadecanoyl-sn-glycerol 3-phosphate + H2O → Glycerol 3-phosphate + 2 H+ + Hexadecanoate (n-C16:0) in the cytosol. Lysophospholipase L2 (2-acylglycerophosphotidate, n-C16:0) (EC 3.1.1.5), encoded by WP_034949456.1.
- 2-hexadec-9-enoyl-sn-glycerol 3-phosphate + H2O → Glycerol 3-phosphate + 2 H+ + Hexadecenoate (n-C16:1) in the cytosol. Lysophospholipase L2 (2-acylglycerophosphotidate, n-C16:1), encoded by WP_034949456.1.
- 2-octadecanoyl-sn-glycerol 3-phosphate + H2O → Glycerol 3-phosphate + 2 H+ + Octadecanoate (n-C18:0) in the cytosol. Lysophospholipase L2 (2-acylglycerophosphotidate, n-C18:0) (EC 3.1.1.5), encoded by WP_034949456.1.
- 2-octadec-11-enoyl-sn-glycerol 3-phosphate + H2O → Glycerol 3-phosphate + 2 H+ + Octadecenoate (n-C18:1) in the cytosol. Lysophospholipase L2 (2-acylglycerophosphotidate, n-C18:1), encoded by WP_034949456.1.
- 2-Acyl-sn-glycero-3-phosphoethanolamine (n-C12:0) + H2O → Dodecanoate (n-C12:0) + Sn-Glycero-3-phosphoethanolamine + H+ in the cytosol. Lysophospholipase L2 (2-acylglycerophosphoethanolamine, n-C12:0), encoded by WP_034949456.1.
- Sn-Glycero-3-phosphoethanolamine + H2O → Ethanolamine + Glycerol 3-phosphate + H+ in the cytosol. Glycerophosphodiester phosphodiesterase (Glycerophosphoethanolamine) (EC 3.1.4.46), encoded by WP_034949454.1 or WP_034950964.1.
- 2-Acyl-sn-glycero-3-phosphoethanolamine (n-C14:0) + H2O → Sn-Glycero-3-phosphoethanolamine + H+ + Tetradecanoate (n-C14:0) in the cytosol. Lysophospholipase L2 (2-acylglycerophosphoethanolamine, n-C14:0), encoded by WP_034949456.1.
- 2-Acyl-sn-glycero-3-phosphoethanolamine (n-C14:1) + H2O → Sn-Glycero-3-phosphoethanolamine + H+ + Tetradecenoate (n-C14:1) in the cytosol. Lysophospholipase L2 (2-acylglycerophosphoethanolamine, n-C14:1), encoded by WP_034949456.1.
- 2-Acyl-sn-glycero-3-phosphoethanolamine (n-C16:0) + H2O → Sn-Glycero-3-phosphoethanolamine + H+ + Hexadecanoate (n-C16:0) in the cytosol. Lysophospholipase L2 (2-acylglycerophosphoethanolamine, n-C16:0) (EC 3.1.1.5), encoded by WP_034949456.1.
- 2-Acyl-sn-glycero-3-phosphoethanolamine (n-C16:1) + H2O → Sn-Glycero-3-phosphoethanolamine + H+ + Hexadecenoate (n-C16:1) in the cytosol. Lysophospholipase L2 (2-acylglycerophosphoethanolamine, n-C16:1), encoded by WP_034949456.1.
- 2-Acyl-sn-glycero-3-phosphoethanolamine (n-C18:0) + H2O → Sn-Glycero-3-phosphoethanolamine + H+ + Octadecanoate (n-C18:0) in the cytosol. Lysophospholipase L2 (2-acylglycerophosphoethanolamine, n-C18:0) (EC 3.1.1.5), encoded by WP_034949456.1.
- 2-Acyl-sn-glycero-3-phosphoethanolamine (n-C18:1) + H2O → Sn-Glycero-3-phosphoethanolamine + H+ + Octadecenoate (n-C18:1) in the cytosol. Lysophospholipase L2 (2-acylglycerophosphoethanolamine, n-C18:1), encoded by WP_034949456.1.
- 2-Acyl-sn-glycero-3-phosphoglycerol (n-C12:0) + H2O → Dodecanoate (n-C12:0) + Glycerophosphoglycerol + H+ in the cytosol. Lysophospholipase L2 (2-acylglycerophosphoglycerol, n-C12:0), encoded by WP_034949456.1.
- Glycerophosphoglycerol + H2O → Glycerol + Glycerol 3-phosphate + H+ in the cytosol. Glycerophosphodiester phosphodiesterase (Glycerophosphoglycerol) (EC 3.1.4.46), encoded by WP_034949454.1 or WP_034950964.1.
- 2-Acyl-sn-glycero-3-phosphoglycerol (n-C14:0) + H2O → Glycerophosphoglycerol + H+ + Tetradecanoate (n-C14:0) in the cytosol. Lysophospholipase L2 (2-acylglycerophosphoglycerol, n-C14:0), encoded by WP_034949456.1.
- 2-Acyl-sn-glycero-3-phosphoglycerol (n-C14:1) + H2O → Glycerophosphoglycerol + H+ + Tetradecenoate (n-C14:1) in the cytosol. Lysophospholipase L2 (2-acylglycerophosphoglycerol, n-C14:1), encoded by WP_034949456.1.
- 2-Acyl-sn-glycero-3-phosphoglycerol (n-C16:0) + H2O → Glycerophosphoglycerol + H+ + Hexadecanoate (n-C16:0) in the cytosol. Lysophospholipase L2 (2-acylglycerophosphoglycerol, n-C16:0), encoded by WP_034949456.1.
- 2-Acyl-sn-glycero-3-phosphoglycerol (n-C16:1) + H2O → Glycerophosphoglycerol + H+ + Hexadecenoate (n-C16:1) in the cytosol. Lysophospholipase L2 (2-acylglycerophosphoglycerol, n-C16:1), encoded by WP_034949456.1.
- 2-Acyl-sn-glycero-3-phosphoglycerol (n-C18:0) + H2O → Glycerophosphoglycerol + H+ + Octadecanoate (n-C18:0) in the cytosol. Lysophospholipase L2 (2-acylglycerophosphoglycerol, n-C18:0), encoded by WP_034949456.1.
- 2-Acyl-sn-glycero-3-phosphoglycerol (n-C18:1) + H2O → Glycerophosphoglycerol + H+ + Octadecenoate (n-C18:1) in the cytosol. Lysophospholipase L2 (2-acylglycerophosphoglycerol, n-C18:1), encoded by WP_034949456.1.
- H2O + Phosphatidylglycerophosphate (didodecanoyl, n-C12:0) → Phosphatidylglycerol (didodecanoyl, n-C12:0) + Phosphate in the periplasm. Phosphatidylglycerol phosphate phosphatase (periplasm, n-C14:0) (EC 3.1.3.27), encoded by WP_034912755.1 or WP_034949085.1.
- 2 Phosphatidylglycerol (didodecanoyl, n-C12:0) ⇌ Cardiolipin (tetradodecanoyl, n-C12:0) + Glycerol in the periplasm. Cardiolipin synthase (periplasmic, n-C12:0), encoded by WP_034915156.1 or WP_034944885.1 or WP_034946371.1.
- Cardiolipin (tetradodecanoyl, n-C12:0) + H2O → H+ + 1,2-didodecanoyl-sn-glycerol 3-phosphate + Phosphatidylglycerol (didodecanoyl, n-C12:0) in the periplasm. Cardiolipin hydrolase (periplasm, n-C12:0), no gene assigned.
- H2O + 1,2-didodecanoyl-sn-glycerol 3-phosphate → 2-dodecanoyl-sn-glycerol 3-phosphate + Dodecanoate (n-C12:0) in the periplasm. Phospholipase A1 (phosphatidate, n-C12:0) (periplasm) (EC 3.1.1.32), encoded by WP_034918652.1.
- H2O + 1,2-didodecanoyl-sn-glycerol 3-phosphate → 1-dodecanoyl-sn-glycerol 3-phosphate + Dodecanoate (n-C12:0) + H+ in the periplasm. Phospholipase A2 (phosphatidate, n-C12:0) (periplasm) (EC 3.1.1.4), encoded by WP_034918652.1.
- 1-dodecanoyl-sn-glycerol 3-phosphate + H2O → Dodecanoate (n-C12:0) + Glycerol 3-phosphate + H+ in the periplasm. Lysophospholipase L1 (2-acylglycerophosphotidate, n-C12:0) (periplasm) (EC 3.1.1.5), encoded by WP_034946310.1.
- H2O + Phosphatidylglycerol (didodecanoyl, n-C12:0) → 2-Acyl-sn-glycero-3-phosphoglycerol (n-C12:0) + Dodecanoate (n-C12:0) + H+ in the periplasm. Phospholipase A1 (phosphatidylglycerol, n-C12:0) (periplasm), encoded by WP_034918652.1.
- H2O + Phosphatidylglycerol (didodecanoyl, n-C12:0) → 1-Acyl-sn-glycero-3-phosphoglycerol (n-C12:0) + Dodecanoate (n-C12:0) + H+ in the periplasm. Phospholipase A2 (phosphatidylglycerol, n-C12:0) (periplasm), encoded by WP_034918652.1.
- 1-Acyl-sn-glycero-3-phosphoglycerol (n-C12:0) + H2O → Dodecanoate (n-C12:0) + Glycerophosphoglycerol + H+ in the periplasm. Lysophospholipase L1 (2-acylglycerophosphoglycerol, n-C12:0) (periplasm), encoded by WP_034946310.1.
- Glycerophosphoglycerol + H2O → Glycerol + Glycerol 3-phosphate + H+ in the periplasm. Glycerophosphodiester phosphodiesterase (Glycerophosphoglycerol) (EC 3.1.4.46), encoded by WP_034949454.1.
- 2 Phosphatidylglycerol (ditetradecanoyl, n-C14:0) ⇌ Cardiolipin (tetratetradecanoyl, n-C14:0) + Glycerol in the periplasm. Cardiolipin synthase (periplasmic, n-C14:0), encoded by WP_034915156.1 or WP_034944885.1 or WP_034946371.1.
- Cardiolipin (tetratetradecanoyl, n-C14:0) + H2O → H+ + 1,2-ditetradecanoyl-sn-glycerol 3-phosphate + Phosphatidylglycerol (ditetradecanoyl, n-C14:0) in the periplasm. Cardiolipin hydrolase (periplasm, n-C14:0), no gene assigned.
- H2O + 1,2-ditetradecanoyl-sn-glycerol 3-phosphate → 2-tetradecanoyl-sn-glycerol 3-phosphate + Tetradecanoate (n-C14:0) in the periplasm. Phospholipase A1 (phosphatidate, n-C14:0) (periplasm) (EC 3.1.1.32), encoded by WP_034918652.1.
- H2O + 1,2-ditetradecanoyl-sn-glycerol 3-phosphate → 1-tetradecanoyl-sn-glycerol 3-phosphate + H+ + Tetradecanoate (n-C14:0) in the periplasm. Phospholipase A2 (phosphatidate, n-C14:0) (periplasm) (EC 3.1.1.4), encoded by WP_034918652.1.
- 1-tetradecanoyl-sn-glycerol 3-phosphate + H2O → Glycerol 3-phosphate + H+ + Tetradecanoate (n-C14:0) in the periplasm. Lysophospholipase L1 (2-acylglycerophosphotidate, n-C14:0) (periplasm) (EC 3.1.1.5), encoded by WP_034946310.1.
- H2O + Phosphatidylglycerol (ditetradecanoyl, n-C14:0) → 2-Acyl-sn-glycero-3-phosphoglycerol (n-C14:0) + H+ + Tetradecanoate (n-C14:0) in the periplasm. Phospholipase A1 (phosphatidylglycerol, n-C14:0) (periplasm), encoded by WP_034918652.1.
- H2O + Phosphatidylglycerol (ditetradecanoyl, n-C14:0) → 1-Acyl-sn-glycero-3-phosphoglycerol (n-C14:0) + H+ + Tetradecanoate (n-C14:0) in the periplasm. Phospholipase A2 (phosphatidylglycerol, n-C14:0) (periplasm), encoded by WP_034918652.1.
- 1-Acyl-sn-glycero-3-phosphoglycerol (n-C14:0) + H2O → Glycerophosphoglycerol + H+ + Tetradecanoate (n-C14:0) in the periplasm. Lysophospholipase L1 (2-acylglycerophosphoglycerol, n-C14:0) (periplasm), encoded by WP_034946310.1.
- 2 Phosphatidylglycerol (ditetradec-7-enoyl, n-C14:1) ⇌ Cardiolipin (tetratetradec-7-enoyl, n-C14:1) + Glycerol in the periplasm. Cardiolipin synthase (periplasmic, n-C14:1), encoded by WP_034915156.1 or WP_034944885.1 or WP_034946371.1.
- Cardiolipin (tetratetradec-7-enoyl, n-C14:1) + H2O → H+ + 1,2-ditetradec-7-enoyl-sn-glycerol 3-phosphate + Phosphatidylglycerol (ditetradec-7-enoyl, n-C14:1) in the periplasm. Cardiolipin hydrolase (periplasm, n-C14:1), no gene assigned.
- H2O + 1,2-ditetradec-7-enoyl-sn-glycerol 3-phosphate → 2-tetradec-7-enoyl-sn-glycerol 3-phosphate + Tetradecenoate (n-C14:1) in the periplasm. Phospholipase A1 (phosphatidate, n-C14:1) (periplasm) (EC 3.1.1.32), encoded by WP_034918652.1.
- H2O + 1,2-ditetradec-7-enoyl-sn-glycerol 3-phosphate → 1-tetradec-7-enoyl-sn-glycerol 3-phosphate + H+ + Tetradecenoate (n-C14:1) in the periplasm. Phospholipase A2 (phosphatidate, n-C14:1) (periplasm) (EC 3.1.1.4), encoded by WP_034918652.1.
- 1-tetradec-7-enoyl-sn-glycerol 3-phosphate + H2O → Glycerol 3-phosphate + H+ + Tetradecenoate (n-C14:1) in the periplasm. Lysophospholipase L1 (2-acylglycerophosphotidate, n-C14:1) (periplasm) (EC 3.1.1.5), encoded by WP_034946310.1.
- H2O + Phosphatidylglycerol (ditetradec-7-enoyl, n-C14:1) → 2-Acyl-sn-glycero-3-phosphoglycerol (n-C14:1) + H+ + Tetradecenoate (n-C14:1) in the periplasm. Phospholipase A1 (phosphatidylglycerol, n-C14:1) (periplasm), encoded by WP_034918652.1.
- H2O + Phosphatidylglycerol (ditetradec-7-enoyl, n-C14:1) → 1-Acyl-sn-glycero-3-phosphoglycerol (n-C14:1) + H+ + Tetradecenoate (n-C14:1) in the periplasm. Phospholipase A2 (phosphatidylglycerol, n-C14:1) (periplasm), encoded by WP_034918652.1.
- 1-Acyl-sn-glycero-3-phosphoglycerol (n-C14:1) + H2O → Glycerophosphoglycerol + H+ + Tetradecenoate (n-C14:1) in the periplasm. Lysophospholipase L1 (2-acylglycerophosphoglycerol, n-C14:1) (periplasm), encoded by WP_034946310.1.
- 2 Phosphatidylglycerol (dihexadecanoyl, n-C16:0) ⇌ Cardiolipin (tetrahexadecanoyl, n-C16:0) + Glycerol in the periplasm. Cardiolipin synthase (periplasmic, n-C16:0), encoded by WP_034915156.1 or WP_034944885.1 or WP_034946371.1.
- Cardiolipin (tetrahexadecanoyl, n-C16:0) + H2O → H+ + 1,2-dihexadecanoyl-sn-glycerol 3-phosphate + Phosphatidylglycerol (dihexadecanoyl, n-C16:0) in the periplasm. Cardiolipin hydrolase (periplasm, n-C16:0), no gene assigned.
- H2O + 1,2-dihexadecanoyl-sn-glycerol 3-phosphate → 2-hexadecanoyl-sn-glycerol 3-phosphate + Hexadecanoate (n-C16:0) in the periplasm. Phospholipase A1 (phosphatidate, n-C16:0) (periplasm) (EC 3.1.1.32), encoded by WP_034918652.1.
- H2O + 1,2-dihexadecanoyl-sn-glycerol 3-phosphate → 1-hexadecanoyl-sn-glycerol 3-phosphate + H+ + Hexadecanoate (n-C16:0) in the periplasm. Phospholipase A2 (phosphatidate, n-C16:0) (periplasm) (EC 3.1.1.4), encoded by WP_034918652.1.
- 1-hexadecanoyl-sn-glycerol 3-phosphate + H2O → Glycerol 3-phosphate + H+ + Hexadecanoate (n-C16:0) in the periplasm. Lysophospholipase L1 (2-acylglycerophosphotidate, n-C16:0) (periplasm) (EC 3.1.1.5), encoded by WP_034946310.1.
- H2O + Phosphatidylglycerol (dihexadecanoyl, n-C16:0) → 2-Acyl-sn-glycero-3-phosphoglycerol (n-C16:0) + H+ + Hexadecanoate (n-C16:0) in the periplasm. Phospholipase A1 (phosphatidylglycerol, n-C16:0) (periplasm), encoded by WP_034918652.1.
- H2O + Phosphatidylglycerol (dihexadecanoyl, n-C16:0) → 1-Acyl-sn-glycero-3-phosphoglycerol (n-C16:0) + H+ + Hexadecanoate (n-C16:0) in the periplasm. Phospholipase A2 (phosphatidylglycerol, n-C16:0) (periplasm), encoded by WP_034918652.1.
- 1-Acyl-sn-glycero-3-phosphoglycerol (n-C16:0) + H2O → Glycerophosphoglycerol + H+ + Hexadecanoate (n-C16:0) in the periplasm. Lysophospholipase L1 (2-acylglycerophosphoglycerol, n-C16:0) (periplasm), encoded by WP_034946310.1.
- 2 Phosphatidylglycerol (dihexadec-9-enoyl, n-C16:1) ⇌ Cardiolipin (tetrahexadec-9-enoyl, n-C16:1) + Glycerol in the periplasm. Cardiolipin synthase (periplasmic, n-C16:1), encoded by WP_034915156.1 or WP_034944885.1 or WP_034946371.1.
- Cardiolipin (tetrahexadec-9-enoyl, n-C16:1) + H2O → H+ + 1,2-dihexadec-9-enoyl-sn-glycerol 3-phosphate + Phosphatidylglycerol (dihexadec-9-enoyl, n-C16:1) in the periplasm. Cardiolipin hydrolase (periplasm, n-C16:1), no gene assigned.
- H2O + 1,2-dihexadec-9-enoyl-sn-glycerol 3-phosphate → 1,2-Diacyl-sn-glycerol (dihexadec-9-enoyl, n-C16:1) + Phosphate in the periplasm. Phosphatidate phosphatase (periplasmic, n-C16:1), encoded by WP_034949085.1.
- H2O + 1,2-dihexadec-9-enoyl-sn-glycerol 3-phosphate → 2-hexadec-9-enoyl-sn-glycerol 3-phosphate + Hexadecenoate (n-C16:1) in the periplasm. Phospholipase A1 (phosphatidate, n-C16:1) (periplasm), encoded by WP_034918652.1.
- H2O + 1,2-dihexadec-9-enoyl-sn-glycerol 3-phosphate → 1-hexadec-9-enoyl-sn-glycerol 3-phosphate + H+ + Hexadecenoate (n-C16:1) in the periplasm. Phospholipase A2 (phosphatidate, n-C16:1) (periplasm), encoded by WP_034918652.1.
- 1-hexadec-9-enoyl-sn-glycerol 3-phosphate + H2O → Glycerol 3-phosphate + H+ + Hexadecenoate (n-C16:1) in the periplasm. Lysophospholipase L1 (2-acylglycerophosphotidate, n-C16:1) (periplasm), encoded by WP_034946310.1.
- H2O + Phosphatidylglycerol (dihexadec-9-enoyl, n-C16:1) → 2-Acyl-sn-glycero-3-phosphoglycerol (n-C16:1) + H+ + Hexadecenoate (n-C16:1) in the periplasm. Phospholipase A1 (phosphatidylglycerol, n-C16:1) (periplasm), encoded by WP_034918652.1.
- H2O + Phosphatidylglycerol (dihexadec-9-enoyl, n-C16:1) → 1-Acyl-sn-glycero-3-phosphoglycerol (n-C16:1) + H+ + Hexadecenoate (n-C16:1) in the periplasm. Phospholipase A2 (phosphatidylglycerol, n-C16:1) (periplasm), encoded by WP_034918652.1.
- 1-Acyl-sn-glycero-3-phosphoglycerol (n-C16:1) + H2O → Glycerophosphoglycerol + H+ + Hexadecenoate (n-C16:1) in the periplasm. Lysophospholipase L1 (2-acylglycerophosphoglycerol, n-C16:1) (periplasm), encoded by WP_034946310.1.
- 2 Phosphatidylglycerol (dioctadecanoyl, n-C18:0) ⇌ Cardiolipin (tetraoctadecanoyl, n-C18:0) + Glycerol in the periplasm. Cardiolipin synthase (periplasmic, n-C18:0), encoded by WP_034915156.1 or WP_034944885.1 or WP_034946371.1.
- Cardiolipin (tetraoctadecanoyl, n-C18:0) + H2O → H+ + 1,2-dioctadecanoyl-sn-glycerol 3-phosphate + Phosphatidylglycerol (dioctadecanoyl, n-C18:0) in the periplasm. Cardiolipin hydrolase (periplasm, n-C18:0), no gene assigned.
- H2O + 1,2-dioctadecanoyl-sn-glycerol 3-phosphate → 2-octadecanoyl-sn-glycerol 3-phosphate + Octadecanoate (n-C18:0) in the periplasm. Phospholipase A1 (phosphatidate, n-C18:0) (periplasm) (EC 3.1.1.32), encoded by WP_034918652.1.
- H2O + 1,2-dioctadecanoyl-sn-glycerol 3-phosphate → 1-octadecanoyl-sn-glycerol 3-phosphate + H+ + Octadecanoate (n-C18:0) in the periplasm. Phospholipase A2 (phosphatidate, n-C18:0) (periplasm) (EC 3.1.1.4), encoded by WP_034918652.1.
- 1-octadecanoyl-sn-glycerol 3-phosphate + H2O → Glycerol 3-phosphate + H+ + Octadecanoate (n-C18:0) in the periplasm. Lysophospholipase L1 (2-acylglycerophosphotidate, n-C18:0) (periplasm) (EC 3.1.1.5), encoded by WP_034946310.1.
- H2O + Phosphatidylglycerol (dioctadecanoyl, n-C18:0) → 2-Acyl-sn-glycero-3-phosphoglycerol (n-C18:0) + H+ + Octadecanoate (n-C18:0) in the periplasm. Phospholipase A1 (phosphatidylglycerol, n-C18:0) (periplasm), encoded by WP_034918652.1.
- H2O + Phosphatidylglycerol (dioctadecanoyl, n-C18:0) → 1-Acyl-sn-glycero-3-phosphoglycerol (n-C18:0) + H+ + Octadecanoate (n-C18:0) in the periplasm. Phospholipase A2 (phosphatidylglycerol, n-C18:0) (periplasm), encoded by WP_034918652.1.
- 1-Acyl-sn-glycero-3-phosphoglycerol (n-C18:0) + H2O → Glycerophosphoglycerol + H+ + Octadecanoate (n-C18:0) in the periplasm. Lysophospholipase L1 (2-acylglycerophosphoglycerol, n-C18:0) (periplasm), encoded by WP_034946310.1.
- 2 Phosphatidylglycerol (dioctadec-11-enoyl, n-C18:1) ⇌ Cardiolipin (tetraoctadec-11-enoyl, n-C18:1) + Glycerol in the periplasm. Cardiolipin synthase (periplasmic, n-C18:1), encoded by WP_034915156.1 or WP_034944885.1 or WP_034946371.1.
- Cardiolipin (tetraoctadec-11-enoyl, n-C18:1) + H2O → H+ + 1,2-dioctadec-11-enoyl-sn-glycerol 3-phosphate + Phosphatidylglycerol (dioctadec-11-enoyl, n-C18:1) in the periplasm. Cardiolipin hydrolase (periplasm, n-C18:1), no gene assigned.
- H2O + 1,2-dioctadec-11-enoyl-sn-glycerol 3-phosphate → 1,2-Diacyl-sn-glycerol (dioctadec-11-enoyl, n-C18:1) + Phosphate in the periplasm. Phosphatidate phosphatase (periplasmic, n-C18:1), encoded by WP_034949085.1.
- H2O + 1,2-dioctadec-11-enoyl-sn-glycerol 3-phosphate → 2-octadec-11-enoyl-sn-glycerol 3-phosphate + Octadecenoate (n-C18:1) in the periplasm. Phospholipase A1 (phosphatidate, n-C18:1) (periplasm), encoded by WP_034918652.1.
- H2O + 1,2-dioctadec-11-enoyl-sn-glycerol 3-phosphate → 1-octadec-11-enoyl-sn-glycerol 3-phosphate + H+ + Octadecenoate (n-C18:1) in the periplasm. Phospholipase A2 (phosphatidate, n-C18:1) (periplasm), encoded by WP_034918652.1.
- 1-octadec-11-enoyl-sn-glycerol 3-phosphate + H2O → Glycerol 3-phosphate + H+ + Octadecenoate (n-C18:1) in the periplasm. Lysophospholipase L1 (2-acylglycerophosphotidate, n-C18:1) (periplasm), encoded by WP_034946310.1.
- H2O + Phosphatidylglycerol (dioctadec-11-enoyl, n-C18:1) → 2-Acyl-sn-glycero-3-phosphoglycerol (n-C18:1) + H+ + Octadecenoate (n-C18:1) in the periplasm. Phospholipase A1 (phosphatidylglycerol, n-C18:1) (periplasm), encoded by WP_034918652.1.
- H2O + Phosphatidylglycerol (dioctadec-11-enoyl, n-C18:1) → 1-Acyl-sn-glycero-3-phosphoglycerol (n-C18:1) + H+ + Octadecenoate (n-C18:1) in the periplasm. Phospholipase A2 (phosphatidylglycerol, n-C18:1) (periplasm), encoded by WP_034918652.1.
- 1-Acyl-sn-glycero-3-phosphoglycerol (n-C18:1) + H2O → Glycerophosphoglycerol + H+ + Octadecenoate (n-C18:1) in the periplasm. Lysophospholipase L1 (2-acylglycerophosphoglycerol, n-C18:1) (periplasm), encoded by WP_034946310.1.
- H2O + Phosphatidylglycerophosphate (ditetradecanoyl, n-C14:0) → Phosphatidylglycerol (ditetradecanoyl, n-C14:0) + Phosphate in the periplasm. Phosphatidylglycerol phosphate phosphatase (periplasm, n-C14:0), encoded by WP_034912755.1 or WP_034949085.1.
- H2O + Phosphatidylglycerophosphate (ditetradec-7-enoyl, n-C14:1) → Phosphatidylglycerol (ditetradec-7-enoyl, n-C14:1) + Phosphate in the periplasm. Phosphatidylglycerol phosphate phosphatase (periplasm, n-C14:1), encoded by WP_034912755.1 or WP_034949085.1.
- H2O + Phosphatidylglycerophosphate (dihexadecanoyl, n-C16:0) → Phosphatidylglycerol (dihexadecanoyl, n-C16:0) + Phosphate in the periplasm. Phosphatidylglycerol phosphate phosphatase (periplasm, n-C16:0) (EC 3.1.3.27), encoded by WP_034912755.1 or WP_034949085.1.
- H2O + Phosphatidylglycerophosphate (dihexadec-9-enoyl, n-C16:1) → Phosphatidylglycerol (dihexadec-9-enoyl, n-C16:1) + Phosphate in the periplasm. Phosphatidylglycerol phosphate phosphatase (periplasm, n-C16:1) (EC 3.1.3.27), encoded by WP_034912755.1 or WP_034949085.1.
- H2O + Phosphatidylglycerophosphate (dioctadecanoyl, n-C18:0) → Phosphatidylglycerol (dioctadecanoyl, n-C18:0) + Phosphate in the periplasm. Phosphatidylglycerol phosphate phosphatase (periplasm, n-C18:0) (EC 3.1.3.27), encoded by WP_034912755.1 or WP_034949085.1.
- H2O + Phosphatidylglycerophosphate (dioctadec-11-enoyl, n-C18:1) → Phosphatidylglycerol (dioctadec-11-enoyl, n-C18:1) + Phosphate in the periplasm. Phosphatidylglycerol phosphate phosphatase (periplasm, n-C18:1) (EC 3.1.3.27), encoded by WP_034912755.1 or WP_034949085.1.
- H2O + Phosphatidylethanolamine (didodecanoyl, n-C12:0) → 2-Acyl-sn-glycero-3-phosphoethanolamine (n-C12:0) + Dodecanoate (n-C12:0) + H+ in the periplasm. Phospholipase A1 (phosphatidylethanolamine, n-C12:0) (periplasm), encoded by WP_034918652.1.
- H2O + Phosphatidylethanolamine (ditetradecanoyl, n-C14:0) → 2-Acyl-sn-glycero-3-phosphoethanolamine (n-C14:0) + H+ + Tetradecanoate (n-C14:0) in the periplasm. Phospholipase A1 (phosphatidylethanolamine, n-C14:0) (periplasm), encoded by WP_034918652.1.
- H2O + Phosphatidylethanolamine (ditetradec-7-enoyl, n-C14:1) → 2-Acyl-sn-glycero-3-phosphoethanolamine (n-C14:1) + H+ + Tetradecenoate (n-C14:1) in the periplasm. Phospholipase A1 (phosphatidylethanolamine, n-C14:1) (periplasm), encoded by WP_034918652.1.
- H2O + Phosphatidylethanolamine (dihexadecanoyl, n-C16:0) → 2-Acyl-sn-glycero-3-phosphoethanolamine (n-C16:0) + H+ + Hexadecanoate (n-C16:0) in the periplasm. Phospholipase A1 (phosphatidylethanolamine, n-C16:0) (periplasm) (EC 3.1.1.32), encoded by WP_034918652.1.
- H2O + Phosphatidylethanolamine (dihexadec-9enoyl, n-C16:1) → 2-Acyl-sn-glycero-3-phosphoethanolamine (n-C16:1) + H+ + Hexadecenoate (n-C16:1) in the periplasm. Phospholipase A1 (phosphatidylethanolamine, n-C16:1) (periplasm), encoded by WP_034918652.1.
- H2O + Phosphatidylethanolamine (dioctadecanoyl, n-C18:0) → 2-Acyl-sn-glycero-3-phosphoethanolamine (n-C18:0) + H+ + Octadecanoate (n-C18:0) in the periplasm. Phospholipase A1 (phosphatidylethanolamine, n-C18:0) (periplasm) (EC 3.1.1.32), encoded by WP_034918652.1.
- H2O + Phosphatidylethanolamine (dioctadec-11-enoyl, n-C18:1) → 2-Acyl-sn-glycero-3-phosphoethanolamine (n-C18:1) + H+ + Octadecenoate (n-C18:1) in the periplasm. Phospholipase A1 (phosphatidylethanolamine, n-C18:1) (periplasm), encoded by WP_034918652.1.
- H2O + Phosphatidylethanolamine (didodecanoyl, n-C12:0) → 1-Acyl-sn-glycero-3-phosphoethanolamine (n-C12:0) + Dodecanoate (n-C12:0) + H+ in the periplasm. Phospholipase A2 (phosphatidylethanolamine, n-C12:0) (periplasm), encoded by WP_034918652.1.
- 1-Acyl-sn-glycero-3-phosphoethanolamine (n-C12:0) + H2O → Dodecanoate (n-C12:0) + Sn-Glycero-3-phosphoethanolamine + H+ in the periplasm. Lysophospholipase L1 (2-acylglycerophosphoethanolamine, n-C12:0) (periplasm), encoded by WP_034946310.1.
- Sn-Glycero-3-phosphoethanolamine + H2O → Ethanolamine + Glycerol 3-phosphate + H+ in the periplasm. Glycerophosphodiester phosphodiesterase (Glycerophosphoethanolamine) (EC 3.1.4.46), encoded by WP_034949454.1.
- H2O + Phosphatidylethanolamine (ditetradecanoyl, n-C14:0) → 1-Acyl-sn-glycero-3-phosphoethanolamine (n-C14:0) + H+ + Tetradecanoate (n-C14:0) in the periplasm. Phospholipase A2 (phosphatidylethanolamine, n-C14:0) (periplasm), encoded by WP_034918652.1.
- 1-Acyl-sn-glycero-3-phosphoethanolamine (n-C14:0) + H2O → Sn-Glycero-3-phosphoethanolamine + H+ + Tetradecanoate (n-C14:0) in the periplasm. Lysophospholipase L1 (2-acylglycerophosphoethanolamine, n-C14:0) (periplasm), encoded by WP_034946310.1.
- H2O + Phosphatidylethanolamine (ditetradec-7-enoyl, n-C14:1) → 1-Acyl-sn-glycero-3-phosphoethanolamine (n-C14:1) + H+ + Tetradecenoate (n-C14:1) in the periplasm. Phospholipase A2 (phosphatidylethanolamine, n-C14:1) (periplasm), encoded by WP_034918652.1.
- 1-Acyl-sn-glycero-3-phosphoethanolamine (n-C14:1) + H2O → Sn-Glycero-3-phosphoethanolamine + H+ + Tetradecenoate (n-C14:1) in the periplasm. Lysophospholipase L1 (2-acylglycerophosphoethanolamine, n-C14:1) (periplasm), encoded by WP_034946310.1.
- H2O + Phosphatidylethanolamine (dihexadecanoyl, n-C16:0) → 1-Acyl-sn-glycero-3-phosphoethanolamine (n-C16:0) + H+ + Hexadecanoate (n-C16:0) in the periplasm. Phospholipase A2 (phosphatidylethanolamine, n-C16:0) (periplasm), encoded by WP_034918652.1.
- 1-Acyl-sn-glycero-3-phosphoethanolamine (n-C16:0) + H2O → Sn-Glycero-3-phosphoethanolamine + H+ + Hexadecanoate (n-C16:0) in the periplasm. Lysophospholipase L1 (2-acylglycerophosphoethanolamine, n-C16:0) (periplasm), encoded by WP_034946310.1.
- H2O + Phosphatidylethanolamine (dihexadec-9enoyl, n-C16:1) → 1-Acyl-sn-glycero-3-phosphoethanolamine (n-C16:1) + H+ + Hexadecenoate (n-C16:1) in the periplasm. Phospholipase A2 (phosphatidylethanolamine, n-C16:1) (periplasm), encoded by WP_034918652.1.
- 1-Acyl-sn-glycero-3-phosphoethanolamine (n-C16:1) + H2O → Sn-Glycero-3-phosphoethanolamine + H+ + Hexadecenoate (n-C16:1) in the periplasm. Lysophospholipase L1 (2-acylglycerophosphoethanolamine, n-C16:1) (periplasm), encoded by WP_034946310.1.
- H2O + Phosphatidylethanolamine (dioctadecanoyl, n-C18:0) → 1-Acyl-sn-glycero-3-phosphoethanolamine (n-C18:0) + H+ + Octadecanoate (n-C18:0) in the periplasm. Phospholipase A2 (phosphatidylethanolamine, n-C18:0) (periplasm), encoded by WP_034918652.1.
- 1-Acyl-sn-glycero-3-phosphoethanolamine (n-C18:0) + H2O → Sn-Glycero-3-phosphoethanolamine + H+ + Octadecanoate (n-C18:0) in the periplasm. Lysophospholipase L1 (2-acylglycerophosphoethanolamine, n-C18:0) (periplasm), encoded by WP_034946310.1.
- H2O + Phosphatidylethanolamine (dioctadec-11-enoyl, n-C18:1) → 1-Acyl-sn-glycero-3-phosphoethanolamine (n-C18:1) + H+ + Octadecenoate (n-C18:1) in the periplasm. Phospholipase A2 (phosphatidylethanolamine, n-C18:1) (periplasm), encoded by WP_034918652.1.
- 1-Acyl-sn-glycero-3-phosphoethanolamine (n-C18:1) + H2O → Sn-Glycero-3-phosphoethanolamine + H+ + Octadecenoate (n-C18:1) in the periplasm. Lysophospholipase L1 (2-acylglycerophosphoethanolamine, n-C18:1) (periplasm), encoded by WP_034946310.1.

Subsystem: Glycerophospholipid metabolism